Biosynthesis of various plant secondary metabolites - Gluconobacter thailandicus
KEGG pathway gti00999
Organism: Gluconobacter thailandicus (Prokaryotes > Bacteria > Alphaproteobacteria > Gluconobacter)
Projected from a reference pathway through KEGG orthologs, so not all of it need apply to this organism.
Class: Metabolism > Biosynthesis of other secondary metabolites

Reactions:
- L-Methionine => S-Adenosyl-L-methionine. Orthophosphate + Diphosphate + S-Adenosyl-L-methionine <=> ATP + L-Methionine + H2O (R00177, EC 2.5.1.6). Catalysed by S-adenosylmethionine synthetase: FXF46_04710.
- cis-beta-D-Glucosyl-2-hydroxycinnamate => cis-2-Hydroxycinnamate. cis-beta-D-Glucosyl-2-hydroxycinnamate + H2O <=> cis-2-Hydroxycinnamate + D-Glucose (R04998, EC 3.2.1.21). Catalysed by beta-glucosidase: FXF46_02615.
- 3-Dehydroshikimate => 3,5-Dehydroshikimate. 3-Dehydroshikimate + NADP+ <=> 3,5-Dehydroshikimate + NADPH + H+ (R12885, EC 1.1.1.25). Catalysed by shikimate dehydrogenase: FXF46_10345.
